Organism: Pseudomonas frederiksbergensis. Proteins placed by automatic annotation (unreviewed entries).

Sub-pathway: L-valine from pyruvate
Step 1 of 4: acetolactate synthase (EC 2.2.1.6). Genes: BLL42_17750 (A0A1J0EMX6), BLL42_17745 (A0A1J0ESY0), BK666_26280 (A0A423JSK5)
  2 pyruvate + H(+) = (2S)-2-acetolactate + CO2 [RHEA:25249]
Step 2 of 4: ketol-acid reductoisomerase (NADP(+)) (EC 1.1.1.86); ketol-acid reductoisomerase [NAD(P)(+)] (EC 1.1.1.383). Genes: ilvC (BLL42_17755, A0A1J0ENJ3), ilvC (BK666_26290, A0A423KNZ9)
  (2R)-2,3-dihydroxy-3-methylbutanoate + NADP(+) = (2S)-2-acetolactate + NADPH + H(+) [RHEA:22068]
  (2R,3R)-2,3-dihydroxy-3-methylpentanoate + NADP(+) = (S)-2-ethyl-2-hydroxy-3-oxobutanoate + NADPH + H(+) [RHEA:13493]
Step 3 of 4: dihydroxy-acid dehydratase (EC 4.2.1.9). Genes: ilvD (BLL42_15480, A0A1J0EM00), ilvD (BK666_11595, A0A423KPP4)
  (2R)-2,3-dihydroxy-3-methylbutanoate = 3-methyl-2-oxobutanoate + H2O [RHEA:24809]
  (2R,3R)-2,3-dihydroxy-3-methylpentanoate = (S)-3-methyl-2-oxopentanoate + H2O [RHEA:27694]
Step 4 of 4: branched-chain-amino-acid transaminase (EC 2.6.1.42). Genes: BLL42_25750 (A0A1J0ET34)
  L-leucine + 2-oxoglutarate = 4-methyl-2-oxopentanoate + L-glutamate [RHEA:18321]
  L-valine + 2-oxoglutarate = 3-methyl-2-oxobutanoate + L-glutamate [RHEA:24813]
  L-isoleucine + 2-oxoglutarate = (S)-3-methyl-2-oxopentanoate + L-glutamate [RHEA:24801]
Step 4 of 4: branched-chain-amino-acid transaminase (EC 2.6.1.42). Genes: BK666_05465 (A0A423KDZ9)
  L-isoleucine + 2-oxoglutarate = (S)-3-methyl-2-oxopentanoate + L-glutamate [RHEA:24801]
  L-leucine + 2-oxoglutarate = 4-methyl-2-oxopentanoate + L-glutamate [RHEA:18321]
  L-valine + 2-oxoglutarate = 3-methyl-2-oxobutanoate + L-glutamate [RHEA:24813]

Not placed at a step:
Other members. Genes: BK666_26285 (A0A423JSJ5)

Pathway: L-valine biosynthesis (amino-acid biosynthesis) in Pseudomonas frederiksbergensis.
